S-Adenosylhomocysteine (SAH) Hydrolase Deficiency (SMP0125680, PW127245)

Organism: Homo sapiens
Category: Metabolite Pathway / Disease

Summary
S-Adenosylhomocysteine hydrolase deficiency, also known as AdoHcy hydrolase deficiency or adenosylhomocysteinase (AHCY) deficiency, is an autosomal recessive disorder characterized by a defective AHCY gene. AHCY codes for the enzyme S-adenosylhomocysteine hydrolase (AdoHcyase) which efficiently eliminates S-adenosylhomocysteine (SAH) by catalyzing its hydrolysis into adenosine and homocysteine. SAH is both a byproduct of S-adenosylmethionine-dependent methyltransferases and a powerful methyltransferase inhibitor. For these reasons, AdoHcyase is thought to play an essential role in regulating methylations. AdoHcyase deficiency causes a buildup of homocysteine which may be then converted into methionine or cysteine. The accumulation of methionine as a result of AHCY deficiency may lead to signs and symptoms associated with hypermethioninemia, including mental and motor retardation, dysmorphism (unusual facial features), and abnormalities in liver function.

Proteins
Sodium-coupled neutral amino acid transporter 4 (SLC38A4, Q969I6); Serine hydroxymethyltransferase, cytosolic (SHMT1, P34896); Methylenetetrahydrofolate reductase (MTHFR, P42898); Methionine synthase (MTR, Q99707); Cystathionine gamma-lyase (CTH, P32929); Cystathionine beta-synthase (CBS, P35520); Betaine--homocysteine S-methyltransferase 1 (BHMT, Q93088); S-adenosylmethionine decarboxylase proenzyme (AMD1, P17707); Spermidine synthase (SRM, P19623); S-methyl-5'-thioadenosine phosphorylase (MTAP, Q13126); Adenosylhomocysteinase (AHCY, P23526); L-amino-acid oxidase (IL4I1, Q96RQ9); Methionine--tRNA ligase, cytoplasmic (MARS1, P56192); Methionyl-tRNA formyltransferase, mitochondrial (MTFMT, Q96DP5); Choline dehydrogenase, mitochondrial (CHDH, Q8NE62); Methionine-R-sulfoxide reductase B3 (MSRB3, Q8IXL7); Methionine-R-sulfoxide reductase B2, mitochondrial (MSRB2, Q9Y3D2); Glycine N-methyltransferase (GNMT, Q14749); S-adenosylmethionine synthase

Genes in the diagram
MAT2A, MAT2B

Compounds and other labels in the diagram
10-Formyltetrahydrofolate; 2-Ketobutyric acid; 2-Oxo-4-methylthiobutanoic acid; 5'-Methylthioadenosine; 5,10-Methylene-THF; 5-Methyltetrahydrofolic acid; 5-Methylthioribose 1-phosphate; Acceptor; Adenosine; Adenosine monophosphate; Adenosine triphosphate; Ammonia; Carbon dioxide; Choline; Dimethylglycine; FAD; Glycine; Homocysteine; Hydrogen peroxide; L-Cystathionine; L-Cysteine; L-Homoserine; L-Methionine; L-methionyl-tRNA(Met); L-Serine; Liver; Magnesium; Methionine sulfoxide; N-formylmethionyl-tRNA(fMet); NAD; oxidized thioredoxin ; Oxygen; Phosphate; Potassium; Putrescine; Pyridoxal 5'-phosphate; Pyrophosphate; Reduced acceptor; reduced thioredoxin; S-Adenosylhomocysteine; S-Adenosylmethioninamine; S-Adenosylmethionine; Sarcosine; Spermidine; Tetrahydrofolic acid;  tRNA(Met); Water; Zinc (II) ion

Reactions among these elements
1. Choline => Betaine; catalysed by Choline dehydrogenase, mitochondrial (CHDH)
2. L-Homoserine + L-Serine => L-Cystathionine + Water; catalysed by Cystathionine beta-synthase (CBS)
3. L-Cystathionine + Water => L-Cysteine + 2-Ketobutyric acid + Ammonia; catalysed by Cystathionine gamma-lyase (CTH)
4. L-Cystathionine + Water => L-Cysteine + 2-Ketobutyric acid; catalysed by Cystathionine gamma-lyase (CTH)
5. L-Cystathionine => Homocysteine; catalysed by Betaine--homocysteine S-methyltransferase 1 (BHMT)
6. Homocysteine + 5-Methyltetrahydrofolic acid => L-Methionine + Tetrahydrofolic acid; catalysed by Methionine synthase (MTR), methionine synthase
7. L-Methionine + Water + Oxygen => 2-Oxo-4-methylthiobutanoic acid + Ammonia + Hydrogen peroxide; catalysed by L-amino-acid oxidase (IL4I1)
8. L-Methionine + Adenosine triphosphate + tRNA(Met) => L-Methionyl-tRNA(Met) + Adenosine monophosphate + Pyrophosphate; catalysed by Methionine--tRNA ligase, cytoplasmic (MARS1)
9. 10-Formyltetrahydrofolate + L-Methionyl-tRNA(Met) => Tetrahydrofolic acid + N-formylmethionyl-tRNA(fMet); catalysed by Methionyl-tRNA formyltransferase, mitochondrial (MTFMT)
10. Tetrahydrofolic acid + L-Serine => 5,10-Methylene-THF + Glycine + Water; catalysed by Serine hydroxymethyltransferase, cytosolic (SHMT1)
11. Adenosine triphosphate + L-Methionine + Water => S-Adenosylmethionine + Phosphate + Pyrophosphate; catalysed by S-adenosylmethionine synthase (MAT2A, MAT2B)
12. L-Methionine + oxidized thioredoxin  => Methionine sulfoxide + reduced thioredoxin; catalysed by Methionine-R-sulfoxide reductase B3 (MSRB3), Methionine-R-sulfoxide reductase B2, mitochondrial (MSRB2)
13. Betaine + Homocysteine => Dimethylglycine + L-Methionine; catalysed by Betaine--homocysteine S-methyltransferase 1 (BHMT)
14. Homocysteine + L-Serine => Water + L-Cystathionine; catalysed by Cystathionine beta-synthase (CBS), cystathionine beta-synthase
15. Choline + Acceptor => Betaine + Reduced acceptor; catalysed by Choline dehydrogenase, mitochondrial (CHDH)
16. S-Adenosylhomocysteine + Water => Homocysteine + Adenosine; catalysed by Adenosylhomocysteinase (AHCY)
17. Sarcosine + S-Adenosylhomocysteine <=> S-Adenosylmethionine + Glycine; catalysed by Glycine N-methyltransferase (GNMT)
18. S-Adenosylmethionine + Hydrogen Ion => S-Adenosylmethioninamine + Carbon dioxide; catalysed by S-adenosylmethionine decarboxylase proenzyme (AMD1)
19. S-Adenosylmethioninamine + Putrescine => 5'-Methylthioadenosine + Spermidine; catalysed by Spermidine synthase (SRM), spermidine synthase
20. 5'-Methylthioadenosine + Phosphate => 5-Methylthioribose 1-phosphate + L-Methionine; catalysed by S-methyl-5'-thioadenosine phosphorylase (MTAP)

References
PMID 15024124, PMID 8505317, PMID 9056951, PMID 14702039, PMID 9680386, PMID 8826441, PMID 8940272, PMID 8968737, PMID 8968735, PMID 9013615, PMID 12574942, PMID 1339280, PMID 9790750